Organism: Pueribacillus theae. Proteins placed by automatic annotation (unreviewed entries).

Sub-pathway: (S)-tetrahydrodipicolinate from L-aspartate
Step 1 of 4: aspartate kinase (EC 2.7.2.4). Genes: DCC39_11045 (A0A2U1JZY1), DCC39_01295 (A0A2U1K7R0)
  L-aspartate + ATP = 4-phospho-L-aspartate + ADP [RHEA:23776]
Step 2 of 4: aspartate-semialdehyde dehydrogenase (EC 1.2.1.11). Genes: asd (DCC39_01290, A0A2U1K7R2)
  L-aspartate 4-semialdehyde + phosphate + NADP(+) = 4-phospho-L-aspartate + NADPH + H(+) [RHEA:24284]
Step 3 of 4: 4-hydroxy-tetrahydrodipicolinate synthase (EC 4.3.3.7). Genes: dapA (DCC39_01300, A0A2U1K8P8)
  L-aspartate 4-semialdehyde + pyruvate = (2S,4S)-4-hydroxy-2,3,4,5-tetrahydrodipicolinate + H2O + H(+) [RHEA:34171]
Step 4 of 4: 4-hydroxy-tetrahydrodipicolinate reductase (EC 1.17.1.8). Genes: dapB (DCC39_05970, A0A2U1K613)
  (S)-2,3,4,5-tetrahydrodipicolinate + NADP(+) + H2O = (2S,4S)-4-hydroxy-2,3,4,5-tetrahydrodipicolinate + NADPH + H(+) [RHEA:35331]
  (S)-2,3,4,5-tetrahydrodipicolinate + NAD(+) + H2O = (2S,4S)-4-hydroxy-2,3,4,5-tetrahydrodipicolinate + NADH + H(+) [RHEA:35323]

Sub-pathway: DL-2,6-diaminopimelate from (S)-tetrahydrodipicolinate
Step 1 of 1: diaminopimelate dehydrogenase (EC 1.4.1.16). Genes: DCC39_10925 (A0A2U1K0X7)
  meso-2,6-diaminopimelate + NADP(+) + H2O = (S)-2-amino-6-oxoheptanedioate + NH4(+) + NADPH + H(+) [RHEA:13561]

Sub-pathway: DL-2,6-diaminopimelate from LL-2,6-diaminopimelate
Step 1 of 1: diaminopimelate epimerase (EC 5.1.1.7). Genes: dapF (DCC39_01415, A0A2U1K6X4)
  (2S,6S)-2,6-diaminopimelate = meso-2,6-diaminopimelate [RHEA:15393]

Sub-pathway: L-lysine from DL-2,6-diaminopimelate
Step 1 of 1: diaminopimelate decarboxylase (EC 4.1.1.20). Genes: lysA (DCC39_01540, A0A2U1K700)
  meso-2,6-diaminopimelate + H(+) = L-lysine + CO2 [RHEA:15101]

Pathway: L-lysine biosynthesis via DAP pathway (amino-acid biosynthesis) in Pueribacillus theae.
